Glycine biosynthesis in Streptomyces qinglanensis

Class: Amino-acid biosynthesis. Proteins placed by automatic annotation (unreviewed entries).

Sub-pathway: glycine from L-serine
Step 1 of 1: glycine hydroxymethyltransferase (EC 2.1.2.1). Genes: glyA (SAMN05421870_11026, A0A1H9V1L0)
  (6R)-5,10-methylene-5,6,7,8-tetrahydrofolate + glycine + H2O = (6S)-5,6,7,8-tetrahydrofolate + L-serine [RHEA:15481]
